KBase model GCF_000020065.1: Transport
Organism: Metamycoplasma arthritidis 158L3-1
30 reactions and 4 genes.
The model file names no subsystems; reactions are grouped by the subsystem or pathway that their identifiers have in BiGG, VMH, KEGG or MetaCyc, so a group may be only a fragment of its pathway.

reaction | equation | compartment | EC | gene rule | PMID
rxn10344_c0: Lead (Pb+2) ABC transporter | H2O [cytosol] + ATP [cytosol] + Pb [cytosol] → ADP [cytosol] + Phosphate [cytosol] + H+ [cytosol] + Pb [extracellular space] | several | - | MARTH_RS02980 | -
rxn05542_c0: oligopeptide-transporting ATPase | H2O [cytosol] + ATP [cytosol] + L-alanylglycine [extracellular space] → ADP [cytosol] + Phosphate [cytosol] + H+ [cytosol] + L-alanylglycine [cytosol] | several | 3.6.3.23, 3.A.1.5.- | MARTH_RS01570 or MARTH_RS01565 or MARTH_RS01580 | -
rxn05545_c0: Dipeptide transport via ABC system (ala-thr) | H2O [cytosol] + ATP [cytosol] + ala-L-Thr-L [extracellular space] → ADP [cytosol] + Phosphate [cytosol] + H+ [cytosol] + ala-L-Thr-L [cytosol] | several | 3.A.1.5.- | MARTH_RS01570 or MARTH_RS01565 or MARTH_RS01580 | -
rxn05541_c0: Dipeptide transport via ABC system (ala-glu) | H2O [cytosol] + ATP [cytosol] + ala-L-glu-L [extracellular space] → ADP [cytosol] + Phosphate [cytosol] + H+ [cytosol] + ala-L-glu-L [cytosol] | several | 3.A.1.5.- | MARTH_RS01570 or MARTH_RS01565 or MARTH_RS01580 | -
rxn05539_c0: oligopeptide-transporting ATPase | H2O [cytosol] + ATP [cytosol] + Cys-Gly [extracellular space] → ADP [cytosol] + Phosphate [cytosol] + H+ [cytosol] + Cys-Gly [cytosol] | several | 3.6.3.23, 3.A.1.5.- | MARTH_RS01570 or MARTH_RS01565 or MARTH_RS01580 | -
rxn05535_c0: oligopeptide-transporting ATPase | H2O [cytosol] + ATP [cytosol] + Gly-Met [extracellular space] → ADP [cytosol] + Phosphate [cytosol] + H+ [cytosol] + Gly-Met [cytosol] | several | 3.6.3.23, 3.A.1.5.- | MARTH_RS01570 or MARTH_RS01565 or MARTH_RS01580 | -
rxn05533_c0: oligopeptide-transporting ATPase | H2O [cytosol] + ATP [cytosol] + ala-L-asp-L [extracellular space] → ADP [cytosol] + Phosphate [cytosol] + H+ [cytosol] + ala-L-asp-L [cytosol] | several | 3.6.3.23, 3.A.1.5.- | MARTH_RS01570 or MARTH_RS01565 or MARTH_RS01580 | -
rxn12850_c0: Gly-Phe ABC transporters | H2O [cytosol] + ATP [cytosol] + Gly-Phe [extracellular space] → ADP [cytosol] + Phosphate [cytosol] + H+ [cytosol] + Gly-Phe [cytosol] | several | 3.A.1.5.- | MARTH_RS01570 or MARTH_RS01565 or MARTH_RS01580 | -
rxn12848_c0: Gly-Cys ABC transporters | H2O [cytosol] + ATP [cytosol] + Gly-Cys [extracellular space] → ADP [cytosol] + Phosphate [cytosol] + H+ [cytosol] + Gly-Cys [cytosol] | several | 3.A.1.5.- | MARTH_RS01570 or MARTH_RS01565 or MARTH_RS01580 | -
rxn05547_c0: oligopeptide-transporting ATPase | H2O [cytosol] + ATP [cytosol] + Gly-Gln [extracellular space] → ADP [cytosol] + Phosphate [cytosol] + H+ [cytosol] + Gly-Gln [cytosol] | several | 3.6.3.23, 3.A.1.5.- | MARTH_RS01570 or MARTH_RS01565 or MARTH_RS01580 | -
rxn10571_c0: Mg2+-importing ATPase | H2O [cytosol] + ATP [cytosol] + Mg [extracellular space] → ADP [cytosol] + Phosphate [cytosol] + H+ [cytosol] + Mg [cytosol] | several | 3.6.3.2, 7.2.2.m | - | -
rxn12851_c0: Gly-Try ABC transporters | H2O [cytosol] + ATP [cytosol] + Gly-Tyr [extracellular space] → ADP [cytosol] + Phosphate [cytosol] + H+ [cytosol] + Gly-Tyr [cytosol] | several | 3.A.1.5.- | MARTH_RS01570 or MARTH_RS01565 or MARTH_RS01580 | -
rxn05544_c0: oligopeptide-transporting ATPase | H2O [cytosol] + ATP [cytosol] + Ala-Leu [extracellular space] → ADP [cytosol] + Phosphate [cytosol] + H+ [cytosol] + Ala-Leu [cytosol] | several | 3.6.3.23, 3.A.1.5.- | MARTH_RS01570 or MARTH_RS01565 or MARTH_RS01580 | -
rxn05537_c0: oligopeptide-transporting ATPase | H2O [cytosol] + ATP [cytosol] + gly-asp-L [extracellular space] → ADP [cytosol] + Phosphate [cytosol] + H+ [cytosol] + gly-asp-L [cytosol] | several | 3.6.3.23 | MARTH_RS01570 or MARTH_RS01565 or MARTH_RS01580 | -
rxn05538_c0: Dipeptide transport via ABC system (gly-pro-L) | H2O [cytosol] + ATP [cytosol] + gly-pro-L [extracellular space] → ADP [cytosol] + Phosphate [cytosol] + H+ [cytosol] + gly-pro-L [cytosol] | several | 3.A.1.5.- | MARTH_RS01570 or MARTH_RS01565 or MARTH_RS01580 | -
rxn12849_c0: Gly-Leu ABC transporters | H2O [cytosol] + ATP [cytosol] + Gly-Leu [extracellular space] → ADP [cytosol] + Phosphate [cytosol] + H+ [cytosol] + Gly-Leu [cytosol] | several | 3.A.1.5.- | MARTH_RS01570 or MARTH_RS01565 or MARTH_RS01580 | -
rxn05468_c0: O2 transport via diffusion | O2 [extracellular space] ⇌ O2 [cytosol] | several | - | - | -
rxn05534_c0: Dipeptide transport via ABC system (gly-glu) | H2O [cytosol] + ATP [cytosol] + gly-glu-L [extracellular space] → ADP [cytosol] + Phosphate [cytosol] + H+ [cytosol] + gly-glu-L [cytosol] | several | - | MARTH_RS01570 or MARTH_RS01565 or MARTH_RS01580 | -
rxn05540_c0: oligopeptide-transporting ATPase | H2O [cytosol] + ATP [cytosol] + Ala-Gln [extracellular space] → ADP [cytosol] + Phosphate [cytosol] + H+ [cytosol] + Ala-Gln [cytosol] | several | 3.6.3.23, 3.A.1.5.- | MARTH_RS01570 or MARTH_RS01565 or MARTH_RS01580 | -
rxn05536_c0: Dipeptide transport via ABC system (met-ala) | H2O [cytosol] + ATP [cytosol] + met-L-ala-L [extracellular space] → ADP [cytosol] + Phosphate [cytosol] + H+ [cytosol] + met-L-ala-L [cytosol] | several | 3.A.1.5.- | MARTH_RS01570 or MARTH_RS01565 or MARTH_RS01580 | -
rxn05546_c0: Dipeptide transport via ABC system (gly-asn) | H2O [cytosol] + ATP [cytosol] + gly-asn-L [extracellular space] → ADP [cytosol] + Phosphate [cytosol] + H+ [cytosol] + gly-asn-L [cytosol] | several | 3.A.1.5.- | MARTH_RS01570 or MARTH_RS01565 or MARTH_RS01580 | -
rxn05543_c0: oligopeptide-transporting ATPase | H2O [cytosol] + ATP [cytosol] + Ala-His [extracellular space] → ADP [cytosol] + Phosphate [cytosol] + H+ [cytosol] + Ala-His [cytosol] | several | 3.6.3.23, 3.A.1.5.- | MARTH_RS01570 or MARTH_RS01565 or MARTH_RS01580 | -
rxn05467_c0: CO2 transporter via diffusion | CO2 [extracellular space] ⇌ CO2 [cytosol] | several | - | - | -
rxn10868_c0: ammonium transport out via K+ antiport | NH3 [extracellular space] + K+ [cytosol] → NH3 [cytosol] + K+ [extracellular space] | several | - | - | -
rxn05315_c0: ZN2t4 | Zn2+ [extracellular space] + H+ [cytosol] + K+ [cytosol] → Zn2+ [cytosol] + H+ [extracellular space] + K+ [extracellular space] | several | - | - | -
rxn10474_c0: cobalt transport in/out via permease (no H+) | Co2+ [extracellular space] → Co2+ [cytosol] | several | - | - | -
rxn10473_c0: chlorideion transport out via diffusion | Cl- [extracellular space] → Cl- [cytosol] | several | - | - | -
rxn05651_c0: sulfate transport in via proton symport | Sulfate [extracellular space] + H+ [extracellular space] → Sulfate [cytosol] + H+ [cytosol] | several | 2.A.53.-.- | - | -
rxn10481_c0: Copper transport via ABC system | H2O [cytosol] + ATP [cytosol] + Cu2+ [extracellular space] → ADP [cytosol] + Phosphate [cytosol] + Cu2+ [cytosol] + H+ [cytosol] | several | - | MARTH_RS02980 | -
rxn05528_c0: Copper-transporting ATPase | H2O [cytosol] + ATP [cytosol] + Cu2+ [cytosol] → ADP [cytosol] + Phosphate [cytosol] + Cu2+ [extracellular space] + H+ [cytosol] | several | 3.6.3.-, 3.6.3.4, 3.A.3.-.- | MARTH_RS02980 | -